Pathway: Galactose metabolism - Mycobacterium shigaense
KEGG pathway mshg00052
Organism: Mycobacterium shigaense (Prokaryotes > Bacteria > Actinomycetota > Mycobacterium)
The steps and any description are KEGG's general ones. This genome's genes are matched to them by orthology.
Class: Metabolism > Carbohydrate metabolism

Galactose degradation, Leloir pathway, galactose => alpha-D-glucose-1P (module M00632, complete in this genome)
Step 1: D-Galactose <=> alpha-D-Galactose (R10619, EC 5.1.3.3). Catalysed by aldose 1-epimerase: MSG_00565.
Step 2: alpha-D-Galactose => alpha-D-Galactose 1-phosphate. ATP + alpha-D-Galactose <=> ADP + alpha-D-Galactose 1-phosphate (R01092, EC 2.7.1.6). Catalysed by galactokinase: galK (MSG_00813).
Step 3: alpha-D-Galactose 1-phosphate + UDP-glucose <=> UDP-alpha-D-galactose + D-Glucose 1-phosphate. UDP-glucose + alpha-D-Galactose 1-phosphate <=> D-Glucose 1-phosphate + UDP-alpha-D-galactose (R00955, EC 2.7.7.12). Catalysed by UDPglucose--hexose-1-phosphate uridylyltransferase: galT (MSG_00812).
Step 4: UDP-alpha-D-galactose <=> UDP-glucose. UDP-glucose <=> UDP-alpha-D-galactose (R00291, EC 5.1.3.2). Catalysed by UDP-glucose 4-epimerase: galE (MSG_04020), MSG_00719, rmlB2 (MSG_04629).

Further reactions
* UDP-alpha-D-galactose <=> UDP-alpha-D-galactofuranose (R00505, EC 5.4.99.9). Catalysed by UDP-galactopyranose mutase: glf (MSG_04881).
* D-Tagatose 6-phosphate <=> D-Tagatose 1,6-bisphosphate. D-Tagatose 6-phosphate + ATP <=> D-Tagatose 1,6-bisphosphate + ADP (R03236, EC 2.7.1.11). Catalysed by 6-phosphofructokinase 2: pfkB (MSG_02806); ATP-dependent phosphofructokinase / diphosphate-dependent phosphofructokinase: pfkA (MSG_01565).
* D-Tagatose 6-phosphate <=> D-Tagatose 1,6-bisphosphate. CTP + D-Tagatose 6-phosphate <=> CDP + D-Tagatose 1,6-bisphosphate (R03237, EC 2.7.1.11). Catalysed by 6-phosphofructokinase 2: pfkB.
* D-Tagatose 6-phosphate <=> D-Tagatose 1,6-bisphosphate. UTP + D-Tagatose 6-phosphate <=> UDP + D-Tagatose 1,6-bisphosphate (R03238, EC 2.7.1.11). Catalysed by 6-phosphofructokinase 2: pfkB.
* D-Tagatose 6-phosphate <=> D-Tagatose 1,6-bisphosphate. ITP + D-Tagatose 6-phosphate <=> IDP + D-Tagatose 1,6-bisphosphate (R03239, EC 2.7.1.11). Catalysed by 6-phosphofructokinase 2: pfkB.
* alpha-D-Glucose <=> alpha-D-Glucose 6-phosphate. ATP + alpha-D-Glucose <=> ADP + alpha-D-Glucose 6-phosphate (R01786, EC 2.7.1.2). Catalysed by glucokinase: MSG_00849.
* Sucrose => D-Glucose + D-Fructose. Sucrose + H2O <=> D-Fructose + D-Glucose (R00801, EC 3.2.1.20). Catalysed by alpha-glucosidase: aglA (MSG_03477).
* D-Glucose 1-phosphate <=> UDP-glucose. UTP + D-Glucose 1-phosphate <=> Diphosphate + UDP-glucose (R00289, EC 2.7.7.9). Catalysed by UTP--glucose-1-phosphate uridylyltransferase: galU (MSG_04056).
* D-Glucose 1-phosphate <=> alpha-D-Glucose 6-phosphate (R00959, EC 5.4.2.2). Catalysed by phosphoglucomutase: pgm (MSG_01436).

Modules complete in this genome
* Galactose degradation, Leloir pathway, galactose => alpha-D-glucose-1P (M00632)
* UDP-Gal biosynthesis, Gal => UDP-Gal (M00554)
* UDP-Galf biosynthesis, UDP-Glc => UDP-Galf (M01004)
